Riboflavin biosynthesis in Roseicitreum antarcticum

Class: Cofactor biosynthesis. Proteins placed by automatic annotation (unreviewed entries).

Sub-pathway: 2-hydroxy-3-oxobutyl phosphate from D-ribulose 5-phosphate
Step 1 of 1: 3,4-dihydroxy-2-butanone-4-phosphate synthase (EC 4.1.99.12). Genes: ribB (SAMN04488238_10999, A0A1H3CBM4)
  D-ribulose 5-phosphate = (2S)-2-hydroxy-3-oxobutyl phosphate + formate + H(+) [RHEA:18457]

Sub-pathway: 5-amino-6-(D-ribitylamino)uracil from GTP
Step 1 of 4: GTP cyclohydrolase II (EC 3.5.4.25). Genes: ribA (SAMN04488238_10256, A0A1H2TGY3), ribA (SAMN04488238_10436, A0A1H2X1X4)
  GTP + 4 H2O = 2,5-diamino-6-hydroxy-4-(5-phosphoribosylamino)-pyrimidine + formate + 2 phosphate + 3 H(+) [RHEA:23704]
Step 2 of 4: diaminohydroxyphosphoribosylaminopyrimidine deaminase (EC 3.5.4.26); 5-amino-6-(5-phosphoribosylamino)uracil reductase (EC 1.1.1.193). Genes: SAMN04488238_108154 (A0A1H3BT49)
  2,5-diamino-6-hydroxy-4-(5-phosphoribosylamino)-pyrimidine + H2O + H(+) = 5-amino-6-(5-phospho-D-ribosylamino)uracil + NH4(+) [RHEA:21868]
  5-amino-6-(5-phospho-D-ribitylamino)uracil + NADP(+) = 5-amino-6-(5-phospho-D-ribosylamino)uracil + NADPH + H(+) [RHEA:17845]

Sub-pathway: riboflavin from 2-hydroxy-3-oxobutyl phosphate and 5-amino-6-(D-ribitylamino)uracil
Step 1 of 2: 6,7-dimethyl-8-ribityllumazine synthase (EC 2.5.1.78). Genes: ribH (SAMN04488238_10998, A0A1H3CBA7)
  (2S)-2-hydroxy-3-oxobutyl phosphate + 5-amino-6-(D-ribitylamino)uracil = 6,7-dimethyl-8-(1-D-ribityl)lumazine + phosphate + 2 H2O + H(+) [RHEA:26152]
